# Two-component system - Erysipelothrix sp. HDW6C
KEGG pathway erd02020
Organism: Erysipelothrix sp. HDW6C (Prokaryotes > Bacteria > other Bacillota > Erysipelothrix)
Derived from the reference map by orthology, which does not show that the pathway is active here.
Class: Environmental Information Processing > Signal transduction

Two-component signal transduction systems enable bacteria to sense, respond, and adapt to changes in their environment or in their intracellular state. Each two-component system consists of a sensor protein-histidine kinase (HK) and a response regulator (RR). In the prototypical two-component pathway, the sensor HK phosphorylates its own conserved His residue in response to a signal(s) in the environment. Subsequently, the phosphoryl group of HK is transferred onto a specific Asp residue on the RR. The activated RR can then effect changes in cellular physiology, often by regulating gene expression. Two-component pathways thus often enable cells to sense and respond to stimuli by inducing changes in transcription.

Interactions and regulation (reference wiring, genes placed by orthology)
- Key: -> activation, -| inhibition, => induced expression, =| repressed expression, --- binding, -+- dissociation, ..> indirect effect, -/- lost interaction, ... state change.
- Orthophosphate is linked to G7062_07685 [phoR] (relation type not given)
- G7062_07685 [phoR] -> G7062_07690 [phoB1] (phosphorylation)
- G7062_03150 [cssS] -> G7062_03145 [cssR] (phosphorylation)
- Potassium cation -> G7062_11030 [kdpD]
- G7062_11030 [kdpD] -> G7062_11025 [kdpE] (phosphorylation)
- G7062_11025 [kdpE] => kdpA; kdpB; kdpC
- G7062_10915 [salK] -> G7062_10920 [salR] (phosphorylation)
- G7062_11160 [vanSB] -> G7062_03255 [vanRB] group (G7062_03255 [vanRB], G7062_08850 [vanRB], G7062_11165 [vanRB], G7062_01200 [vanRB], G7062_01855 [vanRB], G7062_02080 [vanRB], G7062_02260 [vanRB], G7062_02295 [vanRB]) (phosphorylation)
- G7062_03255 [vanRB] group => G7062_03900 [vanY]; G7062_04275 [vanW]
- G7062_09450 [agrC] -> G7062_09445 [agrA] (phosphorylation)
- G7062_09370 [yesM]/G7062_10220 [yesM] -> G7062_09365 [yesN]/G7062_10225 [yesN] (phosphorylation)

Genes
- G7062_07685: GHKL domain-containing protein [K07636; EC 2.7.13.3]
- G7062_07690: response regulator transcription factor [K07658]
- G7062_07680: hypothetical protein [K02040]
- G7062_03150: HAMP domain-containing histidine kinase [K07650; EC 2.7.13.3]
- G7062_03145: response regulator transcription factor [K07770]
- G7062_11030: sensor histidine kinase KdpD [K07646; EC 2.7.13.3]
- G7062_11025: response regulator transcription factor [K07667]
- kdpA (G7062_11015): potassium-transporting ATPase subunit A [K01546]
- kdpB (G7062_11010): potassium-transporting ATPase subunit KdpB [K01547; EC 7.2.2.6]
- kdpC (G7062_11005): potassium-transporting ATPase subunit KdpC [K01548]
- G7062_07340: response regulator transcription factor [K07775]
- dnaA (G7062_01745): chromosomal replication initiator protein DnaA [K02313]
- G7062_11160: HAMP domain-containing histidine kinase [K18345; EC 2.7.13.3]
- G7062_03255: response regulator transcription factor [K18344]
- G7062_08850: response regulator transcription factor [K18344]
- G7062_11165: response regulator transcription factor [K18344]
- G7062_01200: response regulator transcription factor [K18344]
- G7062_01855: response regulator transcription factor [K18344]
- G7062_02080: response regulator transcription factor [K18344]
- G7062_02260: response regulator transcription factor [K18344]
- G7062_02295: response regulator transcription factor [K18344]
- G7062_03900: M15 family metallopeptidase [K07260; EC 3.4.17.14]
- G7062_04275: VanW family protein [K18346]
- citC (G7062_04470): [citrate (pro-3S)-lyase] ligase [K01910; EC 6.2.1.22]
- citD (G7062_04475): citrate lyase acyl carrier protein [K01646]
- G7062_04480: HpcH/HpaI aldolase/citrate lyase family protein [K01644; EC 4.1.3.34]
- citF (G7062_04485): citrate lyase subunit alpha [K01643; EC 2.8.3.10]
- citX (G7062_04490): citrate lyase holo-[acyl-carrier protein] synthase [K05964; EC 2.7.7.61]
- citG (G7062_04515): triphosphoribosyl-dephospho-CoA synthase CitG [K05966; EC 2.4.2.52]
- G7062_08970: citXG protein [K13927; EC 2.7.7.61, 2.4.2.52]
- G7062_01070: NADP-dependent malic enzyme [K00027; EC 1.1.1.38]
- G7062_09450: GHKL domain-containing protein [K07706; EC 2.7.13.3]
- G7062_09445: response regulator transcription factor [K07707]
- G7062_10915: hypothetical protein [K14988]
- G7062_10920: response regulator transcription factor [K14989]
- G7062_00285: glutamine synthetase type III [K01915; EC 6.3.1.2]
- G7062_01345: acetyl-CoA C-acetyltransferase [K00626; EC 2.3.1.9]
- G7062_09370: hypothetical protein [K07718; EC 2.7.13.3]
- G7062_10220: sensor histidine kinase [K07718; EC 2.7.13.3]
- G7062_09365: response regulator [K07720]
- G7062_10225: response regulator [K07720]
- G7062_10720: low molecular weight phosphotyrosine protein phosphatase [K25307; EC 3.1.3.48]
